Polyamine metabolism > spermidine biosynthesis > spermidine synthase
Oryza brachyantha, MapMan bin assignment (PLAZA 5.0)

Identifier: 8.2.2
Parent bin: Polyamine metabolism > spermidine biosynthesis

Genes assigned to this bin (2):
- LOC102707806 (spermidine synthase 1)
- OB05G32630
